Pyridoxal 5'-phosphate salvage in Oreotrochilus melanogaster

Class: Cofactor metabolism. Proteins placed by automatic annotation (unreviewed entries).

Sub-pathway: pyridoxal 5'-phosphate from pyridoxal
Step 1 of 1: pyridoxal kinase (EC 2.7.1.35). Genes: Pdxk (OREMEL_R01815, A0A7L3N696)
  pyridoxal + ATP = pyridoxal 5'-phosphate + ADP + H(+) [RHEA:10224]
  pyridoxamine + ATP = pyridoxamine 5'-phosphate + ADP + H(+) [RHEA:25104]
  pyridoxine + ATP = pyridoxine 5'-phosphate + ADP + H(+) [RHEA:25108]

Not placed at a step:
Other members. Genes: Pnpo (OREMEL_R07602, A0A7L3NCM0)
